L-phenylalanine degradation in Pseudoxanthomonas indica

Class: Amino-acid degradation. Proteins placed by automatic annotation (unreviewed entries).

Sub-pathway: acetoacetate and fumarate from L-phenylalanine
Step 1 of 6: phenylalanine 4-monooxygenase (EC 1.14.16.1). Genes: SAMN06296058_1853 (A0A1T5KND5)
  (6R)-L-erythro-5,6,7,8-tetrahydrobiopterin + L-phenylalanine + O2 = (4aS,6R)-4a-hydroxy-L-erythro-5,6,7,8-tetrahydrobiopterin + L-tyrosine [RHEA:20273]
Step 4 of 6: homogentisate 1,2-dioxygenase (EC 1.13.11.5). Genes: hmgA (SAMN06296058_1199, A0A1T5JYZ7)
  homogentisate + O2 = 4-maleylacetoacetate + H(+) [RHEA:15449]
